A KEGG organism pathway
Organism: Pasteurella canis (Prokaryotes > Bacteria > other Gammaproteobacteria > Pasteurella)
The steps and any description are KEGG's general ones. This genome's genes are matched to them by orthology.

[Reaction sequence 1]
1. UDP-N-acetyl-alpha-D-glucosamine => UDP-3-O-(3-hydroxytetradecanoyl)-N-acetylglucosamine. (3R)-3-Hydroxytetradecanoyl-[acyl-carrier protein] + UDP-N-acetyl-alpha-D-glucosamine <=> Acyl-carrier protein + UDP-3-O-(3-hydroxytetradecanoyl)-N-acetylglucosamine (R04567, EC 2.3.1.129). Catalysed by UDP-N-acetylglucosamine acyltransferase: lpxA (K7G93_001283).
2. UDP-3-O-(3-hydroxytetradecanoyl)-N-acetylglucosamine => UDP-3-O-(3-hydroxytetradecanoyl)-D-glucosamine. UDP-3-O-(3-hydroxytetradecanoyl)-N-acetylglucosamine + H2O <=> UDP-3-O-(3-hydroxytetradecanoyl)-D-glucosamine + Acetate (R04587, EC 3.5.1.108). Catalysed by UDP-3-O-[3-hydroxymyristoyl] N-acetylglucosamine deacetylase: lpxC (K7G93_001152).
3. UDP-3-O-(3-hydroxytetradecanoyl)-D-glucosamine => UDP-2,3-bis(3-hydroxytetradecanoyl)glucosamine. UDP-3-O-(3-hydroxytetradecanoyl)-D-glucosamine + (3R)-3-Hydroxytetradecanoyl-[acyl-carrier protein] <=> UDP-2,3-bis(3-hydroxytetradecanoyl)glucosamine + Acyl-carrier protein (R04550, EC 2.3.1.191). Catalysed by UDP-3-O-[3-hydroxymyristoyl] glucosamine N-acyltransferase: lpxD (K7G93_001285).
4. UDP-2,3-bis(3-hydroxytetradecanoyl)glucosamine => Lipid X. UDP-2,3-bis(3-hydroxytetradecanoyl)glucosamine + H2O <=> UMP + Lipid X (R04549, EC 3.6.1.54). Catalysed by UDP-2,3-diacylglucosamine hydrolase: lpxH (K7G93_001203).
5. UDP-2,3-bis(3-hydroxytetradecanoyl)glucosamine + Lipid X => Lipid A disaccharide. UDP-2,3-bis(3-hydroxytetradecanoyl)glucosamine + Lipid X <=> UDP + Lipid A disaccharide (R04606, EC 2.4.1.182). Catalysed by lipid-A-disaccharide synthase: lpxB (K7G93_001282).
6. Lipid A disaccharide => 2,3,2'3'-Tetrakis(3-hydroxytetradecanoyl)-D-glucosaminyl-1,6-beta-D-glucosamine 1,4'-bisphosphate. ATP + Lipid A disaccharide <=> ADP + 2,3,2'3'-Tetrakis(3-hydroxytetradecanoyl)-D-glucosaminyl-1,6-beta-D-glucosamine 1,4'-bisphosphate (R04657, EC 2.7.1.130). Catalysed by tetraacyldisaccharide 4'-kinase: lpxK (K7G93_000923).
7. 2,3,2'3'-Tetrakis(3-hydroxytetradecanoyl)-D-glucosaminyl-1,6-beta-D-glucosamine 1,4'-bisphosphate => 3-Deoxy-D-manno-octulosonyl-lipid IV(A). 2,3,2'3'-Tetrakis(3-hydroxytetradecanoyl)-D-glucosaminyl-1,6-beta-D-glucosamine 1,4'-bisphosphate + CMP-3-deoxy-D-manno-octulosonate <=> 3-Deoxy-D-manno-octulosonyl-lipid IV(A) + CMP (R04658, EC 2.4.99.12). Catalysed by 3-deoxy-D-manno-octulosonic-acid transferase: waaA (K7G93_001893).
8. 3-Deoxy-D-manno-octulosonyl-lipid IV(A) => KDO2-lipid IVA. 3-Deoxy-D-manno-octulosonyl-lipid IV(A) + CMP-3-deoxy-D-manno-octulosonate <=> KDO2-lipid IVA + CMP (R05074, EC 2.4.99.13). Catalysed by 3-deoxy-D-manno-octulosonic-acid transferase: waaA.
9. KDO2-lipid IVA => Lauroyl-KDO2-lipid IV(A). Dodecanoyl-[acyl-carrier protein] + KDO2-lipid IVA <=> Lauroyl-KDO2-lipid IV(A) + Acyl-carrier protein (R05146, EC 2.3.1.241). Catalysed by Kdo2-lipid IVA lauroyltransferase/acyltransferase: K7G93_000361.
10. Lauroyl-KDO2-lipid IV(A) => KDO2-lipid A. Tetradecanoyl-[acp] + Lauroyl-KDO2-lipid IV(A) <=> KDO2-lipid A + Acyl-carrier protein (R05075, EC 2.3.1.243). Catalysed by lauroyl-Kdo2-lipid IVA myristoyltransferase: lpxM (K7G93_000407).

[Further reactions]
3-Deoxy-D-manno-octulosonyl-lipid IV(A) => 4-O-Phospho-alpha-Kdo-(2->6)-lipid IVA. 3-Deoxy-D-manno-octulosonyl-lipid IV(A) + ATP <=> 4-O-Phospho-alpha-Kdo-(2->6)-lipid IVA + ADP (R09767, EC 2.7.1.166). Catalysed by 3-deoxy-D-manno-octulosonic acid kinase: K7G93_001891.
(9Z)-Hexadec-9-enoyl-KDO2-lipid IV(A) => Palmitoleoyl-myristoyl-KDO2-lipid A. Tetradecanoyl-[acp] + (9Z)-Hexadec-9-enoyl-KDO2-lipid IV(A) <=> Palmitoleoyl-myristoyl-KDO2-lipid A + Acyl-carrier protein (R12197, EC 2.3.1.243). Catalysed by lauroyl-Kdo2-lipid IVA myristoyltransferase: lpxM.
Octadecanoyl-[acyl-carrier protein] + H. pylori KDO2-lipid IVA <=> Stearoyl-KDO2-lipid IVA + Acyl-carrier protein (R12193, EC 2.3.1.-). Catalysed by Kdo2-lipid IVA lauroyltransferase/acyltransferase: K7G93_000361.
3-Deoxy-D-manno-octulosonyl-lipid IV(A) + CMP-3-deoxy-D-manno-octulosonate <=> Di[3-deoxy-D-manno-octulosonyl]-lipid IV(A) + CMP (R06285, EC 2.4.99.13). Catalysed by 3-deoxy-D-manno-octulosonic-acid transferase: waaA.

[Other genes on the map]
rfaC (K7G93_001449): lipopolysaccharide heptosyltransferase RfaC [K02841; EC 2.4.99.23]
waaF (K7G93_001448): lipopolysaccharide heptosyltransferase II [K02843; EC 2.4.99.24]

The pathway described above: Lipopolysaccharide biosynthesis - Pasteurella canis
KEGG pathway pcai00540
Class: Metabolism > Glycan biosynthesis and metabolism

[Modules complete in this genome]
KDO2-lipid A biosynthesis, Raetz pathway, LpxL-LpxM type (M00060)
